Organism: Ostreococcus lucimarinus
Source: MapMan bin assignment (Mercator4 X4, Ensembl Plants 39)

Oxidoreductase (2):
OSTLU_30533, OSTLU_38289

MapMan bin: Protein modification > disulfide bond formation > chloroplast
Identifier: 18.4.2
Parent bin: Protein modification > disulfide bond formation
Child terms with annotated genes: Protein modification > disulfide bond formation > chloroplast > thiol-disulfide oxidoreductase (LTO1) (2)
